KEGG_SPLICING_FACTOR_3B_SUBUNIT_2
Populus trichocarpa, PlantGSEA

splicing factor 3B subunit 2

Genes (2):
Potri.011G047600, Potri.004G039000
